One subsystem of EMBL GEMs Streptoalloteichus hindustanus DSM 44523, a genome-scale metabolic model of Streptoalloteichus hindustanus DSM 44523: 22 reactions and 27 genes.
The model file names no subsystems; reactions are grouped by the subsystem or pathway that their identifiers have in BiGG, VMH, KEGG or MetaCyc, so a group may be only a fragment of its pathway.

1. 3-deoxy-D-arabino-heptulosonate 7-phosphate synthetase, EC 2.5.1.54
   D-Erythrose 4-phosphate + H2O + Phosphoenolpyruvate -> 2-Dehydro-3-deoxy-D-arabino-heptonate 7-phosphate + Phosphate  (cytosol)
   Genes: WP_073482051.1 or WP_073487540.1 or WP_083960198.1

2. 3-dehydroquinate synthase, EC 4.2.3.4
   2-Dehydro-3-deoxy-D-arabino-heptonate 7-phosphate -> 3-Dehydroquinate + Phosphate  (cytosol)
   Genes: WP_073480777.1 or WP_073486205.1 or WP_073487312.1

3. 3-dehydroquinate dehydratase, irreversible, EC 4.2.1.10
   3-Dehydroquinate -> 3-Dehydroshikimate + H2O  (cytosol)
   Genes: WP_073485898.1

4. Shikimate dehydrogenase, EC 1.1.1.282
   3-Dehydroshikimate + H+ + NADPH <-> NADP+ + Shikimate  (cytosol)
   Genes: WP_073485878.1

5. Shikimate kinase, EC 2.7.1.71
   ATP + Shikimate -> ADP + H+ + Shikimate 5-phosphate  (cytosol)
   Genes: WP_073485896.1

6. 3-phosphoshikimate 1-carboxyvinyltransferase, EC 2.5.1.19
   Phosphoenolpyruvate + Shikimate 5-phosphate <-> 5-O-(1-Carboxyvinyl)-3-phosphoshikimate + Phosphate  (cytosol)
   Genes: WP_073487682.1

7. Chorismate synthase, EC 4.2.3.5
   5-O-(1-Carboxyvinyl)-3-phosphoshikimate -> Chorismate + Phosphate  (cytosol)
   Genes: WP_073485894.1

8. Anthranilate synthase, EC 4.1.3.27
   Chorismate + L-Glutamine -> Anthranilate + L-Glutamate + H+ + Pyruvate  (cytosol)
   Genes: WP_073489987.1 or WP_083959617.1

9. Anthranilate phosphoribosyltransferase, EC 2.4.2.18
   Anthranilate + 5-Phospho-alpha-D-ribose 1-diphosphate -> Diphosphate + N-(5-Phospho-D-ribosyl)anthranilate  (cytosol)
   Genes: WP_073482758.1

10. Phosphoribosylanthranilate isomerase (irreversible), EC 5.3.1.24
   N-(5-Phospho-D-ribosyl)anthranilate -> 1-(2-Carboxyphenylamino)-1-deoxy-D-ribulose 5-phosphate  (cytosol)
   Genes: WP_073481120.1 or WP_073481428.1 or WP_073483117.1

11. Indole-3-glycerol-phosphate synthase, EC 4.1.1.48
   1-(2-Carboxyphenylamino)-1-deoxy-D-ribulose 5-phosphate + H+ -> C'-(3-Indolyl)-glycerol 3-phosphate + CO2 + H2O  (cytosol)
   Genes: WP_073481416.1

12. Tryptophan synthase (indoleglycerol phosphate), EC 4.2.1.20
   C'-(3-Indolyl)-glycerol 3-phosphate + L-Serine -> Glyceraldehyde 3-phosphate + H2O + L-Tryptophan  (cytosol)
   Genes: WP_073481413.1 and WP_083959549.1

13. Tryptophan synthase (indoleglycerol phosphate), EC 4.2.1.20
   C'-(3-Indolyl)-glycerol 3-phosphate -> Glyceraldehyde 3-phosphate + Indole  (cytosol)
   Genes: WP_073481413.1 and WP_083959549.1

14. Tryptophan synthase (indole), EC 4.2.1.20
   Indole + L-Serine -> H2O + L-Tryptophan  (cytosol)
   Genes: WP_073481413.1 and WP_083959549.1

15. Phenylalanine transaminase, EC 2.6.1.9
   2-Oxoglutarate + L-Phenylalanine <-> L-Glutamate + Phenylpyruvate  (cytosol)
   Genes: WP_073479749.1 or WP_073480139.1 or WP_073483927.1 or WP_083959701.1

16. Tyrosine transaminase, EC 2.6.1.1, 2.6.1.5, 2.6.1.57
   2-Oxoglutarate + L-Tyrosine <-> 3-(4-Hydroxyphenyl)pyruvate + L-Glutamate  (cytosol)
   Genes: WP_073480139.1 or WP_073483927.1 or WP_083959701.1

17. Indolepyruvate ferredoxin oxidoreductase (hydroxyphenylpyvurate)
   3-(4-Hydroxyphenyl)pyruvate + CoA + Ferredoxin (oxidized form 4:2) <-> CO2 + H+ + 4 Hydroxyphenylacetyl CoA C29H42N7O18P3S + Ferredoxin (reduced form 4:2)  (cytosol)

18. Indolepyruvate ferredoxin oxidoreductase
   CoA + Indolepyruvate + Ferredoxin (oxidized form 4:2) <-> CO2 + H+ + Ferredoxin (reduced form 4:2) + S-2-(indol-3-yl)acetyl-CoA  (cytosol)

19. Chorismate mutase, EC 5.4.99.5
   Chorismate -> Prephenate  (cytosol)

20. Prephenate dehydrogenase, EC 1.3.1.12
   NAD+ + Prephenate -> 3-(4-Hydroxyphenyl)pyruvate + CO2 + NADH  (cytosol)
   Genes: WP_083959280.1

21. Prephenate dehydratase, EC 4.2.1.91
   H+ + Prephenate -> CO2 + H2O + Phenylpyruvate  (cytosol)
   Genes: WP_073479855.1

22. Indole 3 pyruvate decarboxylase, EC 4.1.1.74
   H+ + Indolepyruvate <-> CO2 + Indole 3 acetaldehyde  (cytosol)
   Genes: WP_073483055.1

Genes: WP_073482758.1, WP_073489987.1, WP_083959617.1, WP_073485894.1, WP_073482051.1, WP_073487540.1, WP_083960198.1, WP_073480777.1, WP_073486205.1, WP_073487312.1, WP_073485898.1, WP_073481416.1, WP_073483055.1, WP_073479749.1, WP_073480139.1, WP_073483927.1, WP_083959701.1, WP_083959280.1, WP_073479855.1, WP_073481120.1, WP_073481428.1, WP_073483117.1, WP_073487682.1, WP_073485878.1, WP_073485896.1, WP_073481413.1, WP_083959549.1

Subsystem: Tyrosine, Tryptophan, and Phenylalanine Metabolism